Betaine biosynthesis via choline pathway in Aspergillus brasiliensis CBS 101740

Class: Amine and polyamine biosynthesis. Proteins placed by automatic annotation (unreviewed entries).

Sub-pathway: betaine aldehyde from choline (monooxygenase route)
Step 1 of 1: choline monooxygenase (EC 1.14.15.7). Genes: ASPBRDRAFT_189564 (A0A1L9U2Q2), ASPBRDRAFT_200271 (A0A1L9U600), ASPBRDRAFT_46389 (A0A1L9UBM4)
  choline + 2 reduced [2Fe-2S]-[ferredoxin] + O2 + 2 H(+) = betaine aldehyde hydrate + 2 oxidized [2Fe-2S]-[ferredoxin] + H2O [RHEA:17769]
